# Cell cycle organisation > mitosis and meiosis > meiotic recombination > DNA strand exchange > HOP2-MND1 presynaptic filament stabilization complex > component MND1

Organism: Chenopodium quinoa
Source: MapMan bin assignment (PLAZA 5.0)

Genes assigned to this bin (2):
- AUR62030454
- AUR62010457

Identifier: 13.3.5.4.5.1
Parent bin: Cell cycle organisation > mitosis and meiosis > meiotic recombination > DNA strand exchange > HOP2-MND1 presynaptic filament stabilization complex
